Methylglyoxal degradation in Gossypium harknessii

Class: Secondary metabolite metabolism. Proteins placed by automatic annotation (unreviewed entries).

Sub-pathway: (R)-lactate from methylglyoxal
Step 1 of 2: lactoylglutathione lyase (EC 4.4.1.5). Genes: Gohar_019141 (A0A7J9GBA6), Gohar_002343 (A0A7J9HKH4), Gohar_003119 (A0A7J9HQN1), Gohar_001860 (A0A7J9I584), Gohar_021760 (A0A7J9IDQ7)
  (R)-S-lactoylglutathione = methylglyoxal + glutathione [RHEA:19069]
